Propanoate degradation in Frigidibacter albus

Class: Organic acid metabolism. Proteins placed by automatic annotation (unreviewed entries).

Member: methylisocitrate lyase (EC 4.1.3.30). Genes: prpB (GS660_00975, A0A6L8VBN0), prpB (GS660_17710, A0A6L8VL45)
  (2S,3R)-3-hydroxybutane-1,2,3-tricarboxylate = pyruvate + succinate [RHEA:16809]
